Organism: Elysia chlorotica. Proteins placed by automatic annotation (unreviewed entries).

Sub-pathway: XMP from IMP
Step 1 of 1: IMP dehydrogenase (EC 1.1.1.205). Genes: EGW08_022712 (A0A3S1H009)
  IMP + NAD(+) + H2O = XMP + NADH + H(+) [RHEA:11708]

Pathway: XMP biosynthesis via de novo pathway (purine metabolism) in Elysia chlorotica.
